Organism: Cerasibacillus terrae. Proteins placed by automatic annotation (unreviewed entries).

Sub-pathway: UDP-alpha-D-glucuronate from UDP-alpha-D-glucose
Step 1 of 1: UDP-glucose 6-dehydrogenase (EC 1.1.1.22). Genes: FHP05_05200 (A0A5C8NZL6)
  UDP-alpha-D-glucose + 2 NAD(+) + H2O = UDP-alpha-D-glucuronate + 2 NADH + 3 H(+) [RHEA:23596]

Pathway: UDP-alpha-D-glucuronate biosynthesis (nucleotide-sugar biosynthesis) in Cerasibacillus terrae.
